Organism: Brassica rapa
Source: MapMan bin assignment (PLAZA 5.0)

Genes assigned to this bin (2):
- BraA09t40888Z
- BraA04t15762Z

MapMan bin: Protein homeostasis > ubiquitin-proteasome system > ubiquitin-fold protein deconjugation > ubiquitin deconjugation > OTU deubiquitinase activities > deubiquitinase (OTU5)
Identifier: 19.2.3.1.2.4
Parent bin: Protein homeostasis > ubiquitin-proteasome system > ubiquitin-fold protein deconjugation > ubiquitin deconjugation > OTU deubiquitinase activities
